Hydrogen sulfide biosynthesis in Thermopolyspora flexuosa

Class: Sulfur metabolism. Proteins placed by automatic annotation (unreviewed entries).

Sub-pathway: sulfite from sulfate
Step 1 of 3: sulfate adenylyltransferase (EC 2.7.7.4). Genes: cysN (FHX40_0248, A0A543ISS7)
  sulfate + ATP + H(+) = adenosine 5'-phosphosulfate + diphosphate [RHEA:18133]
Step 2 of 3: adenylyl-sulfate kinase (EC 2.7.1.25). Genes: cysC (FHX40_0260, A0A543ISP6)
  adenosine 5'-phosphosulfate + ATP = 3'-phosphoadenylyl sulfate + ADP + H(+) [RHEA:24152]
